Organism: Malus domestica
Source: MdomesticaCyc enzyme list, placed on PMN pathways by enzyme name (computationally predicted pathway/genome database)

Steps:
1. L-glutamine + H2O => L-glutamate + ammonia + H+ (EC 3.5.1.38, 3.5.1.2)
   enzyme: glutaminase, encoded by MD01G1219500, MD03G1020600, MD03G1066000, MD03G1069200, MD03G1069800, MD03G1111400, MD03G1111500, MD03G1113000, MD03G1113200, MD03G1198000, MD03G1297300, MD04G1153300, MD05G1117200, MD06G1084500, MD06G1111000, MD07G1290500, MD08G1108800, MD09G1156700, MD09G1211600, MD10G1120200, MD10G1120300, MD10G1220500, MD10G1221000, MD11G1021800, MD11G1070800, MD11G1073500, MD11G1125100, MD11G1133800, MD11G1213900, MD11G1214000, MD11G1317100, MD12G1166200, MD13G1061700, MD13G1111200, MD13G1179900, MD13G1223600, MD13G1223700, MD14G1087500, MD14G1105600, MD14G1144500, MD15G1324200, MD15G1342400, MD15G1342500, MD16G1060200, MD16G1213800, MD16G1228500, MD16G1276100, MD17G1143200, MD17G1193900, MD00G1076500, MD00G1076700, MD00G1085100, MD01G1029700
2. L-glutamate + ATP => γ-L-glutamyl 5-phosphate + ADP (EC 2.7.2.11)
   enzyme: glutamate 5-kinase, encoded by MD01G1140200, MD04G1136200, MD07G1204500, MD12G1150700, MD00G1141100
3. γ-L-glutamyl 5-phosphate + NADPH + H+ => L-glutamate 5-semialdehyde + phosphate + NADP+ (EC 1.2.1.41)
   enzyme: glutamate-5-semialdehyde dehydrogenase, encoded by MD01G1140200, MD04G1136200, MD07G1204500, MD12G1150700, MD00G1141100
4. an electron-transfer quinone + L-proline [in] => an electron-transfer quinol + H+ [in] + (S)-1-pyrroline-5-carboxylate [in] (EC 1.5.5.2; location: inner membrane (sensu Gram-negative Bacteria))
   enzyme: proline dehydrogenase, encoded by MD09G1080200, MD17G1070700, MD17G1206300
5. H+ + H2O + (S)-1-pyrroline-5-carboxylate <=> L-glutamate 5-semialdehyde (spontaneous)
6. L-glutamate + L-glutamate 5-semialdehyde => L-ornithine + 2-oxoglutarate (EC 2.6.1.13)
   enzyme: ornithine aminotransferase, encoded by MD05G1281300, MD10G1260100
   follows step 3
7. H2O + L-arginine => urea + L-ornithine (EC 3.5.3.1)
   enzyme: arginase, encoded by MD02G1206500, MD02G1206600, MD07G1119200
8. L-ornithine + carbamoyl phosphate <=> H+ + L-citrulline + phosphate (EC 2.1.3.3)
   enzyme: ornithine carbamoyltransferase, encoded by MD08G1028500, MD15G1024200
   follows step 6

Genes (68): MD01G1219500, MD03G1020600, MD03G1066000, MD03G1069200, MD03G1069800, MD03G1111400, MD03G1111500, MD03G1113000, MD03G1113200, MD03G1198000, MD03G1297300, MD04G1153300, MD05G1117200, MD06G1084500, MD06G1111000, MD07G1290500, MD08G1108800, MD09G1156700, MD09G1211600, MD10G1120200, MD10G1120300, MD10G1220500, MD10G1221000, MD11G1021800, MD11G1070800, MD11G1073500, MD11G1125100, MD11G1133800, MD11G1213900, MD11G1214000, MD11G1317100, MD12G1166200, MD13G1061700, MD13G1111200, MD13G1179900, MD13G1223600, MD13G1223700, MD14G1087500, MD14G1105600, MD14G1144500, MD15G1324200, MD15G1342400, MD15G1342500, MD16G1060200, MD16G1213800, MD16G1228500, MD16G1276100, MD17G1143200, MD17G1193900, MD00G1076500, MD00G1076700, MD00G1085100, MD01G1029700, MD01G1140200, MD04G1136200, MD07G1204500, MD12G1150700, MD00G1141100, MD09G1080200, MD17G1070700, MD17G1206300, MD05G1281300, MD10G1260100, MD02G1206500, MD02G1206600, MD07G1119200, MD08G1028500, MD15G1024200

Pathway name: L-citrulline biosynthesis

Identifier: CITRULBIO-PWY
Pathway class: L-citrulline Biosynthesis
Linked pathways: L-proline -> L-proline biosynthesis I; L-glutamine -> L-glutamine biosynthesis I
Evidence in the reference record: computational

Summary (from the reference record of this pathway):
General Information: L-citrulline is a non-standard amino acid that is not normally incorporated into proteins during protein synthesis. The name citrulline was coined in 1930 from Citrullus lanatus var lanatus, the Latin name of the watermelon, from which it was first isolated. Citrulline might be an import metabolite involved in the shuttling of nitrogen between the mitochondrion and chloroplast. The existence of an ornithine-citrulline shuttle has been speculated. This shuttle would allow the safe transport of the toxic metabolite ammonia in the form of amino acids. The ornithine-citrulline shuttle also provides a means for the transport of carbon dioxide from mitochondria to plastids [PMID 16143558]. L-ornithine is an important precursor in the biosynthesis of polyamines. Note on the pathway's relevance in Arabidopsis: To the best of our knowledge, the pathway presented here has not been confirmed although all the steps of which it is composed have enzymes associated to them (experimentally demonstrated or not). For this reason, we have kept this pathway in the database until further evidence proves or disprove its existence. In plants, the conversion of L-glutamate to L-glutamate-5-semialdehyde is catalyzed by a bifunctional enzyme, δ1-pyrroline-5-carboxylate synthetase, that has both γ-glutamyl kinase and γ-glutamyl phosphate reductase activities [PMID 9223347].
